# Nucleotide excision repair - Caproicibacterium argilliputei
KEGG pathway carl03420
Organism: Caproicibacterium argilliputei (Prokaryotes > Bacteria > Clostridia > Caproicibacterium)
Genes are placed on KEGG's reference pathway by orthology. The organism may not use every step.
Only part of this genome's gene assignments is listed here.
Class: Genetic Information Processing > Replication and repair

[Genes]
ligA (PXC00_06590): NAD-dependent DNA ligase LigA [K01972; EC 6.5.1.2]
polA (PXC00_12790): DNA polymerase I [K02335; EC 2.7.7.7]
PXC00_04160: 3'-5' exonuclease [K03657; EC 5.6.2.4]
uvrA (PXC00_06965): excinuclease ABC subunit UvrA [K03701]
uvrB (PXC00_06960): excinuclease ABC subunit UvrB [K03702]
uvrC (PXC00_08270): excinuclease ABC subunit UvrC [K03703]
mfd (PXC00_00105): transcription-repair coupling factor [K03723; EC 5.6.2.4]
